MapMan bin: Coenzyme metabolism > chlorophyll metabolism > chlorophyll biosynthesis > magnesium-chelatase complex
Species: Micromonas commoda
Database: MapMan bin assignment (PLAZA 5.0)
Identifier: 7.13.1.1
Parent bin: Coenzyme metabolism > chlorophyll metabolism > chlorophyll biosynthesis
Child terms with annotated genes: Coenzyme metabolism > chlorophyll metabolism > chlorophyll biosynthesis > magnesium-chelatase complex > component CHLD (2); Coenzyme metabolism > chlorophyll metabolism > chlorophyll biosynthesis > magnesium-chelatase complex > component CHLH (2); Coenzyme metabolism > chlorophyll metabolism > chlorophyll biosynthesis > magnesium-chelatase complex > component CHLI (2); Coenzyme metabolism > chlorophyll metabolism > chlorophyll biosynthesis > magnesium-chelatase complex > accessory component GUN4 (1)

Coenzyme metabolism > chlorophyll metabolism > chlorophyll biosynthesis > magnesium-chelatase complex > component CHLD (2):
- MCO16G689
- MCO04G050

Coenzyme metabolism > chlorophyll metabolism > chlorophyll biosynthesis > magnesium-chelatase complex > component CHLH (2):
- MCO07G263
- MCO07G355

Coenzyme metabolism > chlorophyll metabolism > chlorophyll biosynthesis > magnesium-chelatase complex > component CHLI (2):
MCO06G110, MCO01G614

Coenzyme metabolism > chlorophyll metabolism > chlorophyll biosynthesis > magnesium-chelatase complex > accessory component GUN4 (1):
- MCO04G521
